EMBL GEMs Hyphomicrobium zavarzinii ATCC 27496 ZV 622: Fatty acid activation
Organism: Hyphomicrobium zavarzinii ATCC 27496 ZV 622
3 reactions and 1 gene.
The model file names no subsystems; reactions are grouped by the subsystem or pathway that their identifiers have in BiGG, VMH, KEGG or MetaCyc, so a group may be only a fragment of its pathway.

1. Fatty acid  CoA ligase  hexadecanoate, EC 6.2.1.3
   ATP + CoA + Hexadecanoate (n-C16:0) → AMP + Palmitoyl-CoA (n-C16:0CoA) + Diphosphate  (cytosol)
   Genes: WP_020086549.1

2. Fatty acid  CoA ligase  hexadecenoate
   ATP + CoA + Hexadecenoate (n-C16:1) → AMP + Hexadecenoyl-CoA (n-C16:1CoA) + Diphosphate  (cytosol)
   Genes: WP_020086549.1

3. Fatty acid  CoA ligase  octadecenoate
   ATP + CoA + Octadecenoate (n-C18:1) → AMP + Octadecenoyl-CoA (n-C18:1CoA) + Diphosphate  (cytosol)
   Genes: WP_020086549.1